Organism: Utricularia gibba
Source: MapMan bin assignment (PLAZA 5.0)

2-keto acid transporter (5):
unitig_0.g415 unitig_21.g20529 unitig_22.g5484 unitig_22.g6855 unitig_62.g23077

Small transporter (1):
unitig_578.g16343

MapMan bin: Solute transport > carrier-mediated transport > BART superfamily > BASS family
Identifier: 24.2.5.1
Parent bin: Solute transport > carrier-mediated transport > BART superfamily
Child terms with annotated genes: Solute transport > carrier-mediated transport > BART superfamily > BASS family > 2-keto acid transporter (BAT) (5); Solute transport > carrier-mediated transport > BART superfamily > BASS family > small solute transporter (BASS) (1)
